Pyrimidine biosynthesis in Cenarchaeum symbiosum A

Genome GCA_000200715.1 (Nitrososphaerota); 8 of 10 orthologous groups present.

- PyrB, Asparta (COG0540; Hte carbamoyltransferase, catalytic subunit): CENSYa_1440 (ABK78062.1, 309 aa)
- AllB, Dihydroorotase (COG0044; EC 3.5.2.3): CENSYa_0031 (ABK76681.1, 482 aa)
  (S)-dihydroorotate + H2O = N-carbamoyl-L-aspartate + H(+)
- PyrD, Dihydroorotate dehydrogenase (COG0167; EC 1.3.5.2): CENSYa_0556 (ABK77189.1, 281 aa)
  (S)-dihydroorotate + a quinone = orotate + a quinol
- PyrE, Orotate phosphoribosyltransferase (COG0461; EC 2.4.2.10): CENSYa_1686 (ABK78302.1, 200 aa)
  orotidine 5'-phosphate + diphosphate = orotate + 5-phospho-alpha-D-ribose 1-diphosphate
- PyrF, Orotidine-5'-phosphate decarboxylase (COG0284; EC 4.1.1.23): CENSYa_1468 (ABK78090.1, 242 aa)
  orotidine 5'-phosphate + H(+) = UMP + CO2
- PyrH, Uridylate kinase (COG0528; EC 2.7.4.22): CENSYa_1531 (ABK78153.1, 228 aa)
  UMP + ATP = UDP + ADP
- Ndk, Nucleoside diphosphate kinase (COG0105; EC 2.7.4.6): CENSYa_0296 (ABK76934.1, 96 aa)
  (1) a ribonucleoside 5'-diphosphate + ATP = a ribonucleoside 5'-triphosphate + ADP. (2) a 2'-deoxyribonucleoside 5'-diphosphate + ATP = a 2'-deoxyribonucleoside 5'-triphosphate + ADP
- PyrG, CTP synthase (UTP-ammonia lyase) (COG0504; EC 6.3.4.2): CENSYa_1274 (ABK77897.1, 530 aa)
  UTP + L-glutamine + ATP + H2O = CTP + L-glutamate + ADP + phosphate + 2 H(+)
Not found in this genome: PyrC (COG0418), Adk (COG0563)
